Beta-alanine biosynthesis in Chrysemys picta bellii

Class: Amino-acid biosynthesis. Proteins placed by automatic annotation (unreviewed entries).

Other members. Genes: ENSCPBG00000011421.1 (A0A8C3FXQ8)
